# Lipid metabolism > sphingolipid biosynthesis > glycosylinositol phosphorylceramide (GIPC) biosynthesis > GIPC mannosyltransferase (GMT1)

Organism: Avicennia marina
Source: MapMan bin assignment (PLAZA 5.0)

Genes assigned to this bin (2):
- MSTRG.222
- MSTRG.8317

Identifier: 5.4.14.3
Parent bin: Lipid metabolism > sphingolipid biosynthesis > glycosylinositol phosphorylceramide (GIPC) biosynthesis
